# RNA biosynthesis > RNA polymerase III-dependent transcription > TFIIIb transcription factor complex > component BDP1

Organism: Lonicera japonica
Source: MapMan bin assignment (PLAZA 5.0)

Genes assigned to this bin (2):
- Lj7C613T17
- Lj8C306T17

Identifier: 15.4.3.2
Parent bin: RNA biosynthesis > RNA polymerase III-dependent transcription > TFIIIb transcription factor complex
